Organism: Cereibacter changlensis JA139. Proteins placed by automatic annotation (unreviewed entries).

Sub-pathway: protoheme from protoporphyrin-IX
Step 1 of 1: protoporphyrin ferrochelatase (EC 4.98.1.1); coproporphyrin ferrochelatase (EC 4.99.1.9). Genes: hemH (C5F48_00500, A0A2T4K0Z4)
  heme b + 2 H(+) = protoporphyrin IX + Fe(2+) [RHEA:22584]
  Fe-coproporphyrin III + 2 H(+) = coproporphyrin III + Fe(2+) [RHEA:49572]

Pathway: protoheme biosynthesis (porphyrin-containing compound metabolism) in Cereibacter changlensis JA139.
